MapMan bin: Solute transport > carrier-mediated transport > ZIP family > metal cation transporter (ZIP13)
Species: Avicennia marina
Database: MapMan bin assignment (PLAZA 5.0)
Identifier: 24.2.11.2
Parent bin: Solute transport > carrier-mediated transport > ZIP family

Genes assigned to this bin (1):
- MSTRG.5032
